A KEGG organism pathway
Organism: Pantherophis guttatus (corn snake) (Eukaryotes > Animals > Reptiles > Squamata)
Genes are placed on KEGG's reference pathway by orthology. The organism may not use every step.

Genes
* PSMA1 (117665288): proteasome subunit alpha type-1 [K02725; EC 3.4.25.1]
* PSMA2 (117664999): proteasome subunit alpha type-2 [K02726; EC 3.4.25.1]
* PSMA3 (117675125): proteasome subunit alpha type-3 [K02727; EC 3.4.25.1]
* PSMA4 (117661031): proteasome subunit alpha type-4 [K02728; EC 3.4.25.1]
* PSMA5 (117664043): proteasome subunit alpha type-5 [K02729; EC 3.4.25.1]
* PSMA6 (117665783): proteasome subunit alpha type-6 [K02730; EC 3.4.25.1]
* PSMA6 (132711478): proteasome subunit alpha type-6 [K02730; EC 3.4.25.1]
* PSMA7 (117674909): proteasome subunit alpha type-7 [K02731; EC 3.4.25.1]
* PSMB1 (117672028): proteasome subunit beta type-1 [K02732; EC 3.4.25.1]
* PSMB2 (117663337): proteasome subunit beta type-2 [K02734; EC 3.4.25.1]
* PSMB3 (117664867): proteasome subunit beta type-3 [K02735; EC 3.4.25.1]
* PSMB4 (117670152): proteasome subunit beta type-4 [K02736; EC 3.4.25.1]
* PSMB6 (117673453): proteasome subunit beta type-6 [K02738; EC 3.4.25.1]
* PSMB7 (117658828): proteasome subunit beta type-7 [K02739; EC 3.4.25.1]
* PSMB8 (117670034): proteasome subunit beta type-8 [K02740; EC 3.4.25.1]
* PSMB9 (117670020): proteasome subunit beta type-9 [K02741; EC 3.4.25.1]
* PSMD2 (117679776): 26S proteasome regulatory subunit N1 [K03028]
* PSMD14 (117670768): 26S proteasome regulatory subunit N11 [K03030]
* PSMD8 (117677710): 26S proteasome regulatory subunit N12 [K03031]
* PSMD3 (117664660): 26S proteasome regulatory subunit N3 [K03033]
* PSMD12 (117662916): 26S proteasome regulatory subunit N5 [K03035]
* PSMD11 (117664733): 26S proteasome regulatory subunit N6 [K03036]
* PSMD6 (117679037): 26S proteasome regulatory subunit N7 [K03037]
* PSMD7 (117671070): 26S proteasome regulatory subunit N8 [K03038]
* PSMD13 (117667007): 26S proteasome regulatory subunit N9 [K03039]
* PSMC2 (117675212): 26S proteasome regulatory subunit T1 [K03061]
* PSMC1 (117665906): 26S proteasome regulatory subunit T2 [K03062]
* PSMC4 (117669332): 26S proteasome regulatory subunit T3 [K03063]
* PSMC6 (117675067): 26S proteasome regulatory subunit T4 [K03064]
* PSMC3 (117665541): 26S proteasome regulatory subunit T5 [K03065]
* PSMC5 (117664608): 26S proteasome regulatory subunit T6 [K03066]
* IFNG (117655711): interferon gamma-like [K04687]
* ADRM1 (117674915): 26S proteasome regulatory subunit N13 [K06691]
* PSMD9 (117672223): 26S proteasome regulatory subunit N4 [K06693]
* PSME1 (117657280): proteasome activator subunit 1 (PA28 alpha) [K06696]
* PSME2 (117657273): proteasome activator subunit 2 (PA28 beta) [K06697]
* PSME3 (117664842): proteasome activator complex subunit 3 [K06698]
* PSME4 (117671509): proteasome activator subunit 4 [K06699]
* PSMF1 (117659817): proteasome inhibitor PI31 subunit [K06700]
* SEM1 (117654972): 26S proteasome complex subunit SEM1 isoform X1 [K10881]
* POMP (117661715): proteasome maturation protein [K11599]

The pathway described above: Proteasome - Pantherophis guttatus (corn snake)
KEGG pathway pgut03050
Class: Genetic Information Processing > Folding, sorting and degradation
